External stimuli response > pathogen > pattern-triggered immunity (PTI) network > fungal elicitor response > CERK1-LYK5 chitin receptor complex > component CERK1
Coffea canephora, MapMan bin assignment (PLAZA 5.0)

Identifier: 26.9.1.2.1.2
Parent bin: External stimuli response > pathogen > pattern-triggered immunity (PTI) network > fungal elicitor response > CERK1-LYK5 chitin receptor complex

Genes assigned to this bin (4):
Cc09_g01300 Cc05_g03320 Cc05_g03310 Cc05_g03340
